Organism: Pseudomonas pohangensis. Proteins placed by automatic annotation (unreviewed entries).

Sub-pathway: L-threonine from L-aspartate
Step 1 of 5: aspartate kinase (EC 2.7.2.4). Genes: SAMN05216296_1845 (A0A1H2FWF1)
  L-aspartate + ATP = 4-phospho-L-aspartate + ADP [RHEA:23776]
Step 2 of 5: aspartate-semialdehyde dehydrogenase (EC 1.2.1.11). Genes: asd (SAMN05216296_1010, A0A1H2ER81)
  L-aspartate 4-semialdehyde + phosphate + NADP(+) = 4-phospho-L-aspartate + NADPH + H(+) [RHEA:24284]
Step 3 of 5: homoserine dehydrogenase (EC 1.1.1.3). Genes: SAMN05216296_2336 (A0A1H2GIX4)
  L-homoserine + NAD(+) = L-aspartate 4-semialdehyde + NADH + H(+) [RHEA:15757]
Step 4 of 5: homoserine kinase (EC 2.7.1.39). Genes: thrB (SAMN05216296_3404, A0A1H2I0G7)
  L-homoserine + ATP = O-phospho-L-homoserine + ADP + H(+) [RHEA:13985]
Step 5 of 5: threonine synthase (EC 4.2.3.1). Genes: SAMN05216296_2335 (A0A1H2GJ31)
  O-phospho-L-homoserine + H2O = L-threonine + phosphate [RHEA:10840]

Pathway: L-threonine biosynthesis (amino-acid biosynthesis) in Pseudomonas pohangensis.
